Folate biosynthesis - Clostridium intestinale
KEGG pathway cint00790
Organism: Clostridium intestinale (Prokaryotes > Bacteria > Clostridia > Clostridium)
Projected from a reference pathway through KEGG orthologs, so not all of it need apply to this organism.
Only part of this genome's gene assignments is listed here.
Class: Metabolism > Metabolism of cofactors and vitamins

[Reactions]
* GTP => Formamidopyrimidine nucleoside triphosphate. GTP + H2O <=> Formamidopyrimidine nucleoside triphosphate (R00428, EC 3.5.4.16). Catalysed by GTP cyclohydrolase IA: folE (HZF06_06295).
* Formamidopyrimidine nucleoside triphosphate => 2,5-Diaminopyrimidine nucleoside triphosphate. Formamidopyrimidine nucleoside triphosphate + H2O <=> 2,5-Diaminopyrimidine nucleoside triphosphate + Formate (R05046, EC 3.5.4.16). Catalysed by GTP cyclohydrolase IA: folE.
* 2,5-Diaminopyrimidine nucleoside triphosphate <=> 2,5-Diamino-6-(5'-triphosphoryl-3',4'-trihydroxy-2'-oxopentyl)-amino-4-oxopyrimidine (R05048, EC 3.5.4.16). Catalysed by GTP cyclohydrolase IA: folE.
* 2,5-Diamino-6-(5'-triphosphoryl-3',4'-trihydroxy-2'-oxopentyl)-amino-4-oxopyrimidine => 7,8-Dihydroneopterin 3'-triphosphate. 7,8-Dihydroneopterin 3'-triphosphate + H2O <=> 2,5-Diamino-6-(5'-triphosphoryl-3',4'-trihydroxy-2'-oxopentyl)-amino-4-oxopyrimidine (R04639, EC 3.5.4.16). Catalysed by GTP cyclohydrolase IA: folE.
* 7,8-Dihydroneopterin => 6-(Hydroxymethyl)-7,8-dihydropterin. 7,8-Dihydroneopterin <=> Glycolaldehyde + 6-(Hydroxymethyl)-7,8-dihydropterin (R03504, EC 4.1.2.25). Catalysed by dihydroneopterin aldolase / 2-amino-4-hydroxy-6-hydroxymethyldihydropteridine diphosphokinase: folK (HZF06_06310).
* 6-(Hydroxymethyl)-7,8-dihydropterin => 6-Hydroxymethyl-7,8-dihydropterin diphosphate. ATP + 6-(Hydroxymethyl)-7,8-dihydropterin <=> AMP + 6-Hydroxymethyl-7,8-dihydropterin diphosphate (R03503, EC 2.7.6.3). Catalysed by dihydroneopterin aldolase / 2-amino-4-hydroxy-6-hydroxymethyldihydropteridine diphosphokinase: folK.
* 6-(Hydroxymethyl)-7,8-dihydropterin => Dihydropteroate. 6-(Hydroxymethyl)-7,8-dihydropterin + 4-Aminobenzoate <=> Dihydropteroate + H2O (R03066, EC 2.5.1.15). Catalysed by dihydropteroate synthase: folP (HZF06_06305).
* 6-Hydroxymethyl-7,8-dihydropterin diphosphate => Dihydropteroate. 6-Hydroxymethyl-7,8-dihydropterin diphosphate + 4-Aminobenzoate <=> Diphosphate + Dihydropteroate (R03067, EC 2.5.1.15). Catalysed by dihydropteroate synthase: folP.
* GTP => 2,5-Diamino-6-(5-phospho-D-ribosylamino)pyrimidin-4(3H)-one. GTP + 4 H2O <=> Formate + 2,5-Diamino-6-(5-phospho-D-ribosylamino)pyrimidin-4(3H)-one + 2 Orthophosphate (R00425, EC 3.5.4.25). Catalysed by 3,4-dihydroxy 2-butanone 4-phosphate synthase / GTP cyclohydrolase II: HZF06_22885.
* GTP => (8S)-3',8-Cyclo-7,8-dihydroguanosine 5'-triphosphate. GTP + S-Adenosyl-L-methionine + Reduced acceptor <=> (8S)-3',8-Cyclo-7,8-dihydroguanosine 5'-triphosphate + 5'-Deoxyadenosine + L-Methionine + Acceptor (R09394, EC 4.1.99.22). Catalysed by GTP 3',8-cyclase: moaA (HZF06_02185).
* (8S)-3',8-Cyclo-7,8-dihydroguanosine 5'-triphosphate => Precursor Z. (8S)-3',8-Cyclo-7,8-dihydroguanosine 5'-triphosphate + H2O <=> Precursor Z + Diphosphate (R11372, EC 4.6.1.17). Catalysed by cyclic pyranopterin monophosphate synthase: moaC (HZF06_02165).
* Molybdoenzyme molybdenum cofactor => Cytidylyl molybdenum cofactor. Molybdoenzyme molybdenum cofactor + CTP <=> Cytidylyl molybdenum cofactor + Diphosphate (R11582, EC 2.7.7.76). Catalysed by molybdenum cofactor cytidylyltransferase: mocA (HZF06_02140).
* Chorismate => 4-Amino-4-deoxychorismate. Chorismate + L-Glutamine <=> 4-Amino-4-deoxychorismate + L-Glutamate (R01716, EC 2.6.1.85). Catalysed by para-aminobenzoate synthetase component I: pabB (HZF06_06285).
